IMP biosynthesis via de novo pathway in Caldilinea aerophila DSM 14535 = NBRC 104270

Class: Purine metabolism. Proteins placed by automatic annotation (unreviewed entries).

Sub-pathway: IMP from 5-formamido-1-(5-phospho-D-ribosyl)imidazole-4-carboxamide
Step 1 of 1: IMP cyclohydrolase (EC 3.5.4.10); phosphoribosylaminoimidazolecarboxamide formyltransferase (EC 2.1.2.3). Genes: purH (CLDAP_11210, I0I1M3)
  IMP + H2O = 5-formamido-1-(5-phospho-D-ribosyl)imidazole-4-carboxamide [RHEA:18445]
  (6R)-10-formyltetrahydrofolate + 5-amino-1-(5-phospho-beta-D-ribosyl)imidazole-4-carboxamide = 5-formamido-1-(5-phospho-D-ribosyl)imidazole-4-carboxamide + (6S)-5,6,7,8-tetrahydrofolate [RHEA:22192]

Sub-pathway: N(1)-(5-phospho-D-ribosyl)glycinamide from 5-phospho-alpha-D-ribose 1-diphosphate
Step 1 of 2: amidophosphoribosyltransferase (EC 2.4.2.14). Genes: purF (CLDAP_01380, I0HYU0)
  5-phospho-beta-D-ribosylamine + L-glutamate + diphosphate = 5-phospho-alpha-D-ribose 1-diphosphate + L-glutamine + H2O [RHEA:14905]
Step 2 of 2: phosphoribosylamine--glycine ligase (EC 6.3.4.13). Genes: purD (CLDAP_13900, I0I2E2)
  5-phospho-beta-D-ribosylamine + glycine + ATP = N(1)-(5-phospho-beta-D-ribosyl)glycinamide + ADP + phosphate + H(+) [RHEA:17453]

Sub-pathway: N(2)-formyl-N(1)-(5-phospho-D-ribosyl)glycinamide from N(1)-(5-phospho-D-ribosyl)glycinamide (10-formyl THF route)
Step 1 of 1: phosphoribosylglycinamide formyltransferase 1 (EC 2.1.2.2). Genes: purN (CLDAP_13920, I0I2E4)
  N(1)-(5-phospho-beta-D-ribosyl)glycinamide + (6R)-10-formyltetrahydrofolate = N(2)-formyl-N(1)-(5-phospho-beta-D-ribosyl)glycinamide + (6S)-5,6,7,8-tetrahydrofolate + H(+) [RHEA:15053]

Sub-pathway: 5-amino-1-(5-phospho-D-ribosyl)imidazole from N(2)-formyl-N(1)-(5-phospho-D-ribosyl)glycinamide
Step 1 of 2: phosphoribosylformylglycinamidine synthase (EC 6.3.5.3). Genes: purL (CLDAP_05000, I0HZV2)
  N(2)-formyl-N(1)-(5-phospho-beta-D-ribosyl)glycinamide + L-glutamine + ATP + H2O = 2-formamido-N(1)-(5-O-phospho-beta-D-ribosyl)acetamidine + L-glutamate + ADP + phosphate + H(+) [RHEA:17129]
Step 2 of 2: phosphoribosylformylglycinamidine cyclo-ligase (EC 6.3.3.1). Genes: purM (CLDAP_13910, I0I2E3)
  2-formamido-N(1)-(5-O-phospho-beta-D-ribosyl)acetamidine + ATP = 5-amino-1-(5-phospho-beta-D-ribosyl)imidazole + ADP + phosphate + H(+) [RHEA:23032]

Sub-pathway: 5-amino-1-(5-phospho-D-ribosyl)imidazole-4-carboxylate from 5-amino-1-(5-phospho-D-ribosyl)imidazole (N5-CAIR route)
Step 1 of 2: 5-(carboxyamino)imidazole ribonucleotide synthase (EC 6.3.4.18). Genes: purK (CLDAP_01370, I0HYT9)
  5-amino-1-(5-phospho-beta-D-ribosyl)imidazole + hydrogencarbonate + ATP = 5-carboxyamino-1-(5-phospho-D-ribosyl)imidazole + ADP + phosphate + 2 H(+) [RHEA:19317]
Step 2 of 2: 5-(carboxyamino)imidazole ribonucleotide mutase (EC 5.4.99.18). Genes: purE (CLDAP_01360, I0HYT8)
  5-carboxyamino-1-(5-phospho-D-ribosyl)imidazole + H(+) = 5-amino-1-(5-phospho-D-ribosyl)imidazole-4-carboxylate [RHEA:13193]

Sub-pathway: 5-amino-1-(5-phospho-D-ribosyl)imidazole-4-carboxamide from 5-amino-1-(5-phospho-D-ribosyl)imidazole-4-carboxylate
Step 1 of 2: phosphoribosylaminoimidazolesuccinocarboxamide synthase (EC 6.3.2.6). Genes: purC (CLDAP_39520, I0I9Q4)
  5-amino-1-(5-phospho-D-ribosyl)imidazole-4-carboxylate + L-aspartate + ATP = (2S)-2-[5-amino-1-(5-phospho-beta-D-ribosyl)imidazole-4-carboxamido]succinate + ADP + phosphate + 2 H(+) [RHEA:22628]
Step 2 of 2: adenylosuccinate lyase (EC 4.3.2.2). Genes: purB (CLDAP_23750, I0I577)
  (2S)-2-[5-amino-1-(5-phospho-beta-D-ribosyl)imidazole-4-carboxamido]succinate = 5-amino-1-(5-phospho-beta-D-ribosyl)imidazole-4-carboxamide + fumarate [RHEA:23920]
  N(6)-(1,2-dicarboxyethyl)-AMP = fumarate + AMP [RHEA:16853]
